Clusters of the STRING functional association network
Organism: Halopseudomonas pachastrellae

Mixed, incl. Protein transport, and Cell cycle: SFL76282.1, ruvC, ruvA, ruvB, SFL76382.1, tolQ, tolR, SFL76451.1, tolB, pal, cpoB, SFM05236.1, SFM05327.1, SFM05350.1, SFM05371.1, SFM05392.1, SFM18125.1, SFM18149.1, SFM18170.1, tolR-2, tolQ-2, SFM18262.1, SFM18287.1, SFM18322.1, SFM18345.1, SFM51112.1, SFM53477.1, SFM64591.1, SFM72287.1, SFM72317.1, SFM76662.1, SFM76694.1, SFM76729.1, SFM76763.1, SFM76791.1, SFM76821.1, SFM90193.1, SFM90221.1, SFM90251.1, SFM90285.1, SFM90319.1
Mixed, incl. Protein transport, and Energy transducer activity: SFM05236.1, SFM05327.1, SFM05350.1, SFM05371.1, SFM05392.1, SFM18125.1, SFM18149.1, SFM18170.1, tolR-2, tolQ-2, SFM18262.1, SFM18287.1, SFM18322.1, SFM18345.1, SFM51112.1, SFM53477.1, SFM64591.1, SFM72287.1, SFM72317.1, SFM76662.1, SFM76694.1, SFM76729.1, SFM76763.1, SFM76791.1, SFM76821.1, SFM90193.1, SFM90221.1, SFM90251.1, SFM90285.1, SFM90319.1
Protein transport, and Energy transducer activity: SFM05236.1, SFM05327.1, SFM05350.1, SFM05371.1, SFM05392.1, SFM51112.1, SFM53477.1, SFM64591.1, SFM72287.1, SFM72317.1, SFM76662.1, SFM76694.1, SFM76729.1, SFM76763.1, SFM76791.1, SFM76821.1, SFM90193.1, SFM90221.1, SFM90251.1, SFM90285.1, SFM90319.1
Mixed, incl. Biopolymer transport protein ExbD/TolR, and Energy transducer activity: SFM05327.1, SFM05350.1, SFM05371.1, SFM05392.1, SFM53477.1, SFM72287.1, SFM72317.1, SFM90193.1, SFM90221.1, SFM90251.1, SFM90285.1, SFM90319.1
Biopolymer transport protein ExbD/TolR, and TonB, C-terminal: SFM05327.1, SFM05350.1, SFM05371.1, SFM05392.1, SFM53477.1, SFM72287.1, SFM72317.1
Mixed, incl. Energy transducer activity, and Biopolymer transport protein ExbD/TolR: SFM90193.1, SFM90221.1, SFM90251.1, SFM90285.1, SFM90319.1
Mixed, incl. MotA/TolQ/ExbB proton channel, and Gram-negative bacterial TonB protein: SFM76662.1, SFM76694.1, SFM76729.1, SFM76763.1, SFM76791.1, SFM76821.1
Mixed, incl. Tol-Pal system, TolQ, and Alkaline phosphatase PhoX: SFM18125.1, SFM18149.1, SFM18170.1, tolR-2, tolQ-2
Mixed, incl. Holliday junction resolvase complex, and Bacteriocin transport: SFL76282.1, ruvC, ruvA, ruvB, SFL76382.1, tolQ, tolR, SFL76451.1, tolB, pal, cpoB
Mixed, incl. Bacteriocin transport, and Tol-Pal system protein TolR: tolQ, tolR, SFL76451.1, tolB, pal, cpoB
Mixed, incl. Iron storage, and Protein of unknown function DUF454: SFM40643.1, SFM40672.1, SFM40709.1, SFM62909.1, SFM69439.1, SFM69474.1
Mixed, incl. Response to nickel cation, and Metal transport protein CbiM/NikMN: SFM28097.1, SFM28131.1, SFM28149.1, SFM28169.1, SFM28189.1
Hydrogen peroxide catabolic process, and Ferric-uptake regulator: fur, SFM12811.1, hfq, SFM50056.1, katG
Mixed, incl. Xenobiotic transmembrane transporter activity, and RND efflux pump, membrane fusion protein, barrel-sandwich domain: SFL80251.1, SFL80280.1, SFL80312.1, SFL80335.1, SFL80362.1, SFL80381.1, SFL80406.1, SFL80429.1, SFL80200.1, SFL80227.1, SFL93443.1, SFL93474.1, SFL93612.1, SFL93702.1, SFL93740.1, SFM07276.1, SFM07298.1, SFM07320.1, SFM07401.1, SFM07418.1, SFM07439.1, SFM07459.1, SFM07482.1, SFM07499.1, SFM07519.1, SFM13669.1, SFM13693.1, SFM13717.1, SFM30130.1, SFM31269.1, SFM31288.1, SFM31307.1, SFM31331.1, SFM31354.1, SFM31378.1, SFM36147.1, SFM36170.1, SFM34309.1, SFM38295.1, SFM38340.1, SFM38368.1, SFM38399.1, SFM38426.1, SFM38844.1, SFM38868.1, SFM38907.1, SFM44684.1, SFM86813.1, SFM86838.1, SFN00403.1, SFN00429.1, SFN00457.1, SFN00482.1, SFN02675.1, SFN02701.1, SFN02728.1, SFN03407.1
Mixed, incl. Xenobiotic transmembrane transporter activity, and RND efflux pump, membrane fusion protein: SFL80251.1, SFL80280.1, SFL80312.1, SFL80335.1, SFL80362.1, SFL80381.1, SFL80406.1, SFL80429.1, SFL80200.1, SFL80227.1, SFL93702.1, SFL93740.1, SFM07276.1, SFM07298.1, SFM07320.1, SFM07401.1, SFM07418.1, SFM07439.1, SFM07459.1, SFM07482.1, SFM07499.1, SFM07519.1, SFM13669.1, SFM13693.1, SFM13717.1, SFM30130.1, SFM36147.1, SFM36170.1, SFM34309.1, SFM38295.1, SFM38340.1, SFM38368.1, SFM38399.1, SFM38426.1, SFM38844.1, SFM38868.1, SFM38907.1, SFM44684.1, SFM86813.1, SFM86838.1, SFN00403.1, SFN00429.1, SFN00457.1, SFN00482.1, SFN02675.1, SFN02701.1, SFN02728.1, SFN03407.1
Mixed, incl. Xenobiotic transmembrane transporter activity, and RND efflux pump, membrane fusion protein: SFL80251.1, SFL80280.1, SFL80312.1, SFL80335.1, SFL80362.1, SFL80381.1, SFL80406.1, SFL80429.1, SFL80200.1, SFL80227.1, SFL93702.1, SFL93740.1, SFM07459.1, SFM07482.1, SFM07499.1, SFM07519.1, SFM13669.1, SFM13693.1, SFM13717.1, SFM30130.1, SFM36147.1, SFM36170.1, SFM34309.1, SFM38295.1, SFM38340.1, SFM38368.1, SFM38399.1, SFM38426.1, SFM38844.1, SFM38868.1, SFM38907.1, SFM44684.1, SFM86813.1, SFM86838.1, SFN00403.1, SFN00429.1, SFN00457.1, SFN00482.1, SFN02675.1, SFN02701.1, SFN02728.1, SFN03407.1
Mixed, incl. Acriflavin resistance protein, and RND efflux pump, membrane fusion protein: SFL93702.1, SFL93740.1, SFM07459.1, SFM07482.1, SFM07499.1, SFM07519.1, SFM13669.1, SFM13693.1, SFM13717.1, SFM34309.1, SFM38295.1, SFM38340.1, SFM38368.1, SFM38399.1, SFM38426.1, SFM38844.1, SFM38868.1, SFM38907.1, SFM44684.1, SFM86813.1, SFM86838.1, SFN00403.1, SFN00429.1, SFN00457.1, SFN00482.1, SFN02675.1, SFN02701.1, SFN02728.1, SFN03407.1
Efflux transmembrane transporter activity, and AcrB/AcrD/AcrF family: SFL93702.1, SFL93740.1, SFM07459.1, SFM07482.1, SFM07499.1, SFM07519.1, SFM13669.1, SFM13693.1, SFM13717.1, SFM34309.1, SFM38844.1, SFM38868.1, SFM38907.1, SFM44684.1, SFN00403.1, SFN00429.1, SFN00457.1, SFN00482.1, SFN02675.1, SFN02701.1, SFN02728.1, SFN03407.1
Efflux transmembrane transporter activity, and RND efflux pump, membrane fusion protein: SFL93702.1, SFL93740.1, SFM07459.1, SFM07482.1, SFM07499.1, SFM07519.1, SFM13669.1, SFM13693.1, SFM13717.1, SFM34309.1, SFM38844.1, SFM38868.1, SFM38907.1, SFM44684.1
Efflux transmembrane transporter activity, and RND efflux pump, membrane fusion protein: SFM13669.1, SFM13693.1, SFM13717.1, SFM38844.1, SFM38868.1, SFM38907.1, SFM44684.1
Mixed, incl. Copper binding periplasmic protein CusF, and Cation efflux system CzcA/CusA/SilA/NccA/HelA/CnrA: SFN00403.1, SFN00429.1, SFN00457.1, SFN00482.1, SFN02675.1, SFN02701.1, SFN02728.1
Mixed, incl. Steroid metabolic process, and RND efflux pump, membrane fusion protein: SFM38295.1, SFM38340.1, SFM38368.1, SFM38399.1, SFM38426.1
Mixed, incl. Glucan biosynthetic process, and HlyD family secretion protein: SFL80251.1, SFL80280.1, SFL80312.1, SFL80335.1, SFL80362.1, SFL80381.1, SFL80406.1, SFL80429.1, SFL80200.1, SFL80227.1
Mixed, incl. HlyD family secretion protein, and Outer membrane efflux protein: SFL80335.1, SFL80362.1, SFL80381.1, SFL80406.1, SFL80429.1
Mixed, incl. Immunoglobulin E-set, and Transcription regulator HTH, AraC, N-terminal: SFM07276.1, SFM07298.1, SFM07320.1, SFM07401.1, SFM07418.1, SFM07439.1
Mixed, incl. Protein of unknown function DUF6482, and Barrel-sandwich domain of CusB or HlyD membrane-fusion: SFM31288.1, SFM31307.1, SFM31331.1, SFM31354.1, SFM31378.1
Band 7 domain, and ATP-dependent peptidase activity: hflB, SFM43897.1, hflX, miaA, SFM43857.1
Mixed, incl. Queuosine metabolic process, and E1-E2 ATPase: queC, SFL91111.1, SFL98544.1, SFL98571.1, SFL98598.1, SFM06522.1, SFM06552.1, SFM06581.1, queA, tgt, queF, SFM41063.1, SFM41110.1, SFM41140.1, SFM41166.1, SFM41190.1, SFM41217.1, SFM40429.1, SFM40459.1, SFM40496.1, queG, SFM67529.1, SFM67559.1, SFM67588.1, SFM67615.1, tpm, SFM67673.1, SFN00382.1, SFN00507.1, SFN00528.1, SFN00552.1, SFN01903.1, SFN01936.1, SFN01965.1
Mixed, incl. E1-E2 ATPase, and Copper ion binding: SFM41063.1, SFM41110.1, SFM41140.1, SFM41166.1, SFM41190.1, SFM41217.1, SFM40429.1, SFM40459.1, SFM40496.1, SFM67529.1, SFM67559.1, SFM67588.1, SFM67615.1, tpm, SFM67673.1, SFN01903.1, SFN01936.1, SFN01965.1
Mixed, incl. E1-E2 ATPase, and Copper ion binding: SFM41063.1, SFM41110.1, SFM41140.1, SFM41166.1, SFM41190.1, SFM41217.1, SFM40429.1, SFM40459.1, SFM40496.1, SFM67588.1, SFN01903.1, SFN01936.1, SFN01965.1
Mixed, incl. Heavy-metal-associated, conserved site, and Cupredoxin: SFM41063.1, SFM41110.1, SFM41140.1, SFM67588.1, SFN01903.1, SFN01936.1, SFN01965.1
Sodium/solute symporter superfamily, and MerR-type HTH domain: SFM67529.1, SFM67559.1, SFM67615.1, tpm, SFM67673.1
Mixed, incl. Queuosine metabolic process, and Domain of unknown function DUF4105: queC, SFL91111.1, SFL98544.1, SFL98571.1, SFL98598.1, SFM06522.1, SFM06552.1, SFM06581.1, queA, tgt, queF, queG
Queuosine biosynthesis: queC, SFL91111.1, queA, tgt, queF, queG
Mixed, incl. HNH nuclease, and Peptidase M48: SFL88055.1, SFM05455.1, SFM45752.1, SFM45779.1, SFM45810.1
Mixed, incl. LysR, substrate-binding, and Phosphate ion transport: SFL77017.1, SFL85656.1, SFL90971.1, SFL90999.1, SFL91021.1, SFL88153.1, SFL99210.1, SFL99231.1, phnC, SFL99284.1, SFM06035.1, SFM06066.1, SFM06095.1, SFM03632.1, SFM03660.1, SFM03683.1, SFM12830.1, SFM12851.1, SFM12873.1, SFM11247.1, SFM11268.1, SFM11927.1, SFM19099.1, SFM19122.1, SFM19144.1, SFM24919.1, pstB, SFM24972.1, SFM24996.1, SFM25021.1, SFM25047.1, SFM25065.1, SFM25090.1, SFM25550.1, SFM21909.1, SFM29210.1, SFM35735.1, SFM35766.1, SFM36198.1, SFM36468.1, SFM33386.1, SFM33419.1, SFM50377.1, SFM58259.1, SFM66434.1, SFM66465.1, SFM66489.1, SFM66525.1, phnC-2, SFM78313.1, SFM76467.1, SFM83319.1, SFM89858.1, SFM97080.1, SFM99047.1
LysR substrate binding domain, and Tetracycline resistance protein TetA/multidrug resistance protein MdtG: SFL77017.1, SFL85656.1, SFL90971.1, SFL90999.1, SFL91021.1, SFL88153.1, SFM12830.1, SFM12851.1, SFM12873.1, SFM11247.1, SFM11268.1, SFM11927.1, SFM19099.1, SFM19122.1, SFM19144.1, SFM29210.1, SFM35735.1, SFM35766.1, SFM36198.1, SFM36468.1, SFM33386.1, SFM33419.1, SFM50377.1, SFM58259.1, SFM78313.1, SFM76467.1, SFM83319.1, SFM89858.1, SFM97080.1, SFM99047.1
LysR substrate binding domain: SFL77017.1, SFL85656.1, SFL90971.1, SFL90999.1, SFL91021.1, SFL88153.1, SFM11247.1, SFM11268.1, SFM11927.1, SFM19099.1, SFM19122.1, SFM19144.1, SFM29210.1, SFM36198.1, SFM36468.1, SFM33386.1, SFM33419.1, SFM50377.1, SFM58259.1, SFM78313.1, SFM76467.1, SFM83319.1, SFM89858.1, SFM97080.1, SFM99047.1
LysR, substrate-binding: SFL77017.1, SFL85656.1, SFL91021.1, SFL88153.1, SFM11927.1, SFM29210.1, SFM36198.1, SFM36468.1, SFM33386.1, SFM33419.1, SFM50377.1, SFM58259.1, SFM78313.1, SFM76467.1, SFM83319.1, SFM89858.1, SFM97080.1, SFM99047.1
LysR, substrate-binding: SFL77017.1, SFL85656.1, SFL91021.1, SFM11927.1, SFM29210.1, SFM36198.1, SFM50377.1, SFM78313.1, SFM76467.1, SFM89858.1, SFM97080.1, SFM99047.1
